Fatty acid and lipid metabolism

Organism: Brassica napus
Source: Plant Reactome R-BNA-3906998; GO: lipid metabolic process (GO:0006629)

Inferred computationally, by protein orthology, from the curated rice pathway; names of forms and residue numbers follow that pathway's proteins.

Part of: Metabolism and regulation
Child pathways:
- Choline biosynthesis I (followed by: Choline biosynthesis III)
- Choline biosynthesis III
- Acyl-CoA synthetase pathway
- Cholesterol biosynthesis I
- Cholesterol biosynthesis II (via 24,25-dihydrolanosterol)
- Cholesterol biosynthesis III (via desmosterol)
- Glycolipid desaturation
- Lipid-A-precursor biosynthesis
- Cardiolipin biosynthesis
- Phospholipid biosynthesis I
- Sphingolipid metabolism

Genes (sub-pathways included) (190): BAT1.13, BAT2, BnaA04g17150D, CCT, FAD2-1, FAD3, GSBRNA2T00002887001, GSBRNA2T00003830001, GSBRNA2T00004896001, GSBRNA2T00005622001, GSBRNA2T00009187001, GSBRNA2T00010014001, GSBRNA2T00018169001, GSBRNA2T00021323001, GSBRNA2T00021399001, GSBRNA2T00023320001, GSBRNA2T00025833001, GSBRNA2T00029750001, GSBRNA2T00031685001, GSBRNA2T00032102001, GSBRNA2T00035536001, GSBRNA2T00039382001, GSBRNA2T00042955001, GSBRNA2T00043374001, GSBRNA2T00044563001, GSBRNA2T00044672001, GSBRNA2T00046120001, GSBRNA2T00046648001, GSBRNA2T00048486001, GSBRNA2T00051318001, GSBRNA2T00055240001, GSBRNA2T00058615001, GSBRNA2T00059372001, GSBRNA2T00059714001, GSBRNA2T00059785001, GSBRNA2T00061249001, GSBRNA2T00062114001, GSBRNA2T00062751001, GSBRNA2T00065634001, GSBRNA2T00071427001, GSBRNA2T00072015001, GSBRNA2T00073287001, GSBRNA2T00073430001, GSBRNA2T00075059001, GSBRNA2T00076632001, GSBRNA2T00078649001, GSBRNA2T00079685001, GSBRNA2T00081779001, GSBRNA2T00081783001, GSBRNA2T00082771001, GSBRNA2T00084104001, GSBRNA2T00085572001, GSBRNA2T00086643001, GSBRNA2T00087615001, GSBRNA2T00088211001, GSBRNA2T00088747001, GSBRNA2T00088874001, GSBRNA2T00095649001, GSBRNA2T00098956001, GSBRNA2T00100022001, GSBRNA2T00100023001, GSBRNA2T00101739001, GSBRNA2T00102715001, GSBRNA2T00103223001, GSBRNA2T00103225001, GSBRNA2T00103527001, GSBRNA2T00104955001, GSBRNA2T00105227001, GSBRNA2T00105488001, GSBRNA2T00107477001, GSBRNA2T00108433001, GSBRNA2T00110828001, GSBRNA2T00111018001, GSBRNA2T00111604001, GSBRNA2T00114515001, GSBRNA2T00116400001, GSBRNA2T00119687001, GSBRNA2T00120039001, GSBRNA2T00121343001, GSBRNA2T00121344001, GSBRNA2T00121382001, GSBRNA2T00122174001, GSBRNA2T00122599001, GSBRNA2T00122601001, GSBRNA2T00122884001, GSBRNA2T00123304001, GSBRNA2T00124769001, GSBRNA2T00125162001, GSBRNA2T00126018001, GSBRNA2T00126661001, GSBRNA2T00126835001, GSBRNA2T00130387001, GSBRNA2T00130850001, GSBRNA2T00131704001, GSBRNA2T00136622001, GSBRNA2T00137413001, GSBRNA2T00138536001, GSBRNA2T00139151001, GSBRNA2T00142031001, GSBRNA2T00145085001, GSBRNA2T00145864001, GSBRNA2T00147176001, GSBRNA2T00149060001, GSBRNA2T00150637001, GSBRNA2T00153883001, GSBRNA2T00154045001, GSBRNA2T00154331001, GSBRNA2T00155235001, GSBRNA2T00156369001, GSBRNA2T00156449001, LOC106345877, LOC106349095, LOC106352694, LOC106352889, LOC106353228, LOC106353478, LOC106354162, LOC106357210, LOC106357783, LOC106358615, LOC106359851, LOC106361821, LOC106362242, LOC106365755, LOC106366880, LOC106371616, LOC106376067, LOC106376162, LOC106376348, LOC106376518, LOC106376985, LOC106381084, LOC106381951, LOC106387548, LOC106387825, LOC106387896, LOC106387924, LOC106387975, LOC106389564, LOC106389651, LOC106390503, LOC106390543, LOC106390660, LOC106390811, LOC106390996, LOC106391247, LOC106394698, LOC106400578, LOC106406819, LOC106408950, LOC106415041, LOC106415102, LOC106415842, LOC106416079, LOC106418420, LOC106418558, LOC106418974, LOC106419858, LOC106421003, LOC106424191, LOC106428252, LOC106428301, LOC106433747, LOC106433980, LOC106435222, LOC106437453, LOC106439274, LOC106439980, LOC106441653, LOC106444605, LOC106444990, LOC106445336, LOC106446172, LOC106446276, LOC106447056, LOC106448928, LOC106450049, LOC106452409, LOC106453780, LOC111197728, LOC111197861, LOC111197927, LOC111199272, LOC111204430, LOC111207705, LOC111212693, LOC125575800, LOC125585240, LOC125586961, SDC